# Phytohormone action > abscisic acid > perception and signalling > receptor activities > recruitment factor (CAR)

Organism: Durio zibethinus
Source: MapMan bin assignment (PLAZA 5.0)

Genes assigned to this bin (8):
Duzib205G2034, Duzib268G1356, Duzib248G1280, Duzib211G0048, Duzib133G1199, Duzib068G0061, Duzib084G0190, Duzib251G0328

Identifier: 11.1.2.1.2
Parent bin: Phytohormone action > abscisic acid > perception and signalling > receptor activities
